Organism: Aspergillus bombycis. Proteins placed by automatic annotation (unreviewed entries).

Other members. Genes: ABOM_010822 (A0A1F7ZLV2), ABOM_010989 (A0A1F7ZM26), ABOM_010019 (A0A1F7ZN67), ABOM_010205 (A0A1F7ZNW1), ABOM_009739 (A0A1F7ZQ88), ABOM_008278 (A0A1F7ZTK0), ABOM_009230 (A0A1F7ZUB7), ABOM_007022 (A0A1F7ZXF8), ABOM_006953 (A0A1F7ZYA6), ABOM_004973 (A0A1F8A4W1), ABOM_003747 (A0A1F8A5S2), ABOM_002483 (A0A1F8AA11), ABOM_002981 (A0A1F8AAX7), ABOM_001213 (A0A1F8AEW7), ABOM_001017 (A0A1F8AFG0)

Pathway: protein ubiquitination (protein modification) in Aspergillus bombycis.
